A KEGG organism pathway
Organism: Sporosarcina pasteurii (Prokaryotes > Bacteria > Bacilli > Sporosarcina)
Genes are placed on KEGG's reference pathway by orthology. The organism may not use every step.
Only part of this genome's gene assignments is listed here.

Reaction sequence 1:
Step 1: Acetyl-CoA <=> Acetyl phosphate. Acetyl-CoA + Orthophosphate <=> CoA + Acetyl phosphate (R00230, EC 2.3.1.8). Catalysed by phosphate acetyltransferase: pta (E2C16_11795).
Step 2: Acetyl phosphate <=> Acetate. ATP + Acetate <=> ADP + Acetyl phosphate (R00315, EC 2.7.2.1). Catalysed by acetate kinase: E2C16_02695.

Reaction sequence 2 (genes listed for only part of it):
Step 1: Acetyl-CoA => Pyruvate. Reaction R01196 or R10866.
Step 2: Pyruvate => Phosphoenolpyruvate. Reaction R00199 or R00206.
Step 3: Phosphoenolpyruvate => Oxaloacetate. Reaction R00345.
* Alternative to steps 2-3: Pyruvate => Oxaloacetate. ATP + Pyruvate + HCO3- <=> ADP + Orthophosphate + Oxaloacetate (R00344, EC 6.4.1.1). Catalysed by pyruvate carboxylase: pyc (E2C16_09250).
Step 4: Oxaloacetate => (S)-Malate. (S)-Malate + NAD+ <=> Oxaloacetate + NADH + H+ (R00342, EC 1.1.1.37). Catalysed by malate dehydrogenase: mdh (E2C16_02785).
Step 5: (S)-Malate <=> Fumarate. (S)-Malate <=> Fumarate + H2O (R01082, EC 4.2.1.2). Catalysed by fumarate hydratase, class II: fumC (E2C16_14720).
Step 6: Fumarate <=> Succinate. Quinone + Succinate <=> Hydroquinone + Fumarate (R02164, EC 1.3.5.1). Catalysed by succinate dehydrogenase flavoprotein subunit: sdhA (E2C16_03130); succinate dehydrogenase iron-sulfur subunit: sdhB (E2C16_03135); succinate dehydrogenase cytochrome b subunit: E2C16_03125.
Step 7: Succinate => Succinyl-CoA. ATP + Succinate + CoA <=> ADP + Orthophosphate + Succinyl-CoA (R00405, EC 6.2.1.5). Catalysed by succinyl-CoA synthetase alpha subunit: sucD (E2C16_08695); succinyl-CoA synthetase beta subunit: sucC (E2C16_08700).
Step 8: Succinyl-CoA => 2-Oxoglutarate. Reaction R01197.
Step 9: 2-Oxoglutarate => Isocitrate. Isocitrate + NADP+ <=> 2-Oxoglutarate + CO2 + NADPH + H+ (R00267, EC 1.1.1.42). Catalysed by isocitrate dehydrogenase: E2C16_02780.
Step 10: Isocitrate => cis-Aconitate. Isocitrate <=> cis-Aconitate + H2O (R01900, EC 4.2.1.3). Catalysed by aconitate hydratase: acnA (E2C16_05735), acnA (E2C16_11020).
Step 11: cis-Aconitate => Citrate. Citrate <=> cis-Aconitate + H2O (R01325, EC 4.2.1.3). Catalysed by aconitate hydratase: acnA.
Step 12: Citrate => (3S)-Citryl-CoA. Reaction R01322.
Step 13: (3S)-Citryl-CoA => Oxaloacetate + Acetyl-CoA. Reaction R00354.

Further reactions:
* Acetyl-CoA => Malonyl-CoA. ATP + Acetyl-CoA + HCO3- <=> ADP + Orthophosphate + Malonyl-CoA (R00742, EC 6.4.1.2). Catalysed by acetyl-CoA carboxylase, biotin carboxylase subunit: accC (E2C16_06015), E2C16_09115; acetyl-CoA carboxylase carboxyl transferase subunit alpha: accA (E2C16_02750); acetyl-CoA carboxylase carboxyl transferase subunit beta: E2C16_02745; acetyl-CoA carboxylase biotin carboxyl carrier protein: accB (E2C16_06020), E2C16_07940, E2C16_09110.
* (S)-Methylmalonyl-CoA => (R)-Methylmalonyl-CoA. (R)-Methylmalonyl-CoA <=> (S)-Methylmalonyl-CoA (R02765, EC 5.1.99.1). Catalysed by methylmalonyl-CoA/ethylmalonyl-CoA epimerase: mce (E2C16_05870).
* (R)-Methylmalonyl-CoA <=> Succinyl-CoA (R00833, EC 5.4.99.2). Catalysed by methylmalonyl-CoA mutase: scpA (E2C16_05900), E2C16_05905.
* Acetoacetyl-CoA => Acetyl-CoA. 2 Acetyl-CoA <=> CoA + Acetoacetyl-CoA (R00238, EC 2.3.1.9). Catalysed by acetyl-CoA C-acetyltransferase: E2C16_03555, E2C16_03570, E2C16_08165, E2C16_11675, E2C16_15555.
* Formate + Tetrahydrofolate => 10-Formyltetrahydrofolate. Tetrahydrofolate + Formate + ATP <=> ADP + Orthophosphate + 10-Formyltetrahydrofolate (R00943, EC 6.3.4.3). Catalysed by formate--tetrahydrofolate ligase: E2C16_02910.
* 10-Formyltetrahydrofolate => 5,10-Methenyltetrahydrofolate. 5,10-Methenyltetrahydrofolate + H2O <=> 10-Formyltetrahydrofolate + H+ (R01655, EC 3.5.4.9). Catalysed by methylenetetrahydrofolate dehydrogenase (NADP+) / methenyltetrahydrofolate cyclohydrolase: folD (E2C16_06000).
* 5,10-Methenyltetrahydrofolate => 5,10-Methylenetetrahydrofolate. 5,10-Methylenetetrahydrofolate + NADP+ <=> 5,10-Methenyltetrahydrofolate + NADPH (R01220, EC 1.5.1.5). Catalysed by methylenetetrahydrofolate dehydrogenase (NADP+) / methenyltetrahydrofolate cyclohydrolase: folD.
* Acetate => Acetyl-CoA. ATP + Acetate + CoA <=> AMP + Diphosphate + Acetyl-CoA (R00235, EC 6.2.1.1). Catalysed by acetyl-CoA synthetase: acsA (E2C16_02595), E2C16_02660, acsA (E2C16_12165).

This pathway is Carbon fixation pathways in prokaryotes - Sporosarcina pasteurii.
KEGG pathway spae00720
Class: Metabolism > Energy metabolism

Modules complete in this genome:
* Phosphate acetyltransferase-acetate kinase pathway, acetyl-CoA => acetate (M00579)
